EMBL GEMs Mycetocola reblochoni REB411: Methionine Metabolism
Organism: Mycetocola reblochoni REB411
14 reactions and 14 genes.
The model file names no subsystems; reactions are grouped by the subsystem or pathway that their identifiers have in BiGG, VMH, KEGG or MetaCyc, so a group may be only a fragment of its pathway.

- Acetyl-CoA + L-Homoserine <=> CoA + O Acetyl L homoserine in the cytosol. Homoserine O trans acetylase (EC 2.3.1.31), encoded by WP_087135932.1 or WP_087137409.1.
- Hydrogen sulfide + O Acetyl L homoserine => Acetate + H+ + L-Homocysteine in the cytosol. O acetylhomoserine  thiol  lyase (EC 2.5.1.49), encoded by WP_087135932.1 or WP_087138552.1.
- S-Adenosyl-L-homocysteine + H2O <=> Adenosine + L-Homocysteine in the cytosol. Adenosylhomocysteinase (EC 3.3.1.1), encoded by WP_087135757.1 or WP_087138003.1.
- L-Homocysteine + L-Serine => L-Cystathionine + H2O in the cytosol. Cystathionine beta synthase (EC 4.2.1.22), encoded by WP_087137738.1.
- L-Cystathionine + H2O => L-Homocysteine + Ammonium + Pyruvate in the cytosol. Cystathionine b-lyase (EC 4.4.1.8), encoded by WP_087136679.1 or WP_087137411.1.
- S-Adenosyl-L-methionine + L-Homocysteine => S-Adenosyl-L-homocysteine + H+ + L-Methionine in the cytosol. Homocysteine S-methyltransferase (EC 2.1.1.10), encoded by WP_087136247.1.
- S-Adenosyl-L-methionine + Cytosine <=> S-Adenosyl-L-homocysteine + H+ + 5-Methylcytosine in the cytosol. Cytosine 5 methyltransferase (EC 2.1.1.37), encoded by WP_087136752.1.
- ATP + H2O + L-Methionine => S-Adenosyl-L-methionine + Phosphate + Diphosphate in the cytosol. Methionine adenosyltransferase (EC 2.5.1.6), encoded by WP_087136633.1.
- Hydrogen peroxide + L-Methionine => H2O + L-Methionine Sulfoxide in the cytosol. Methionine oxidation (spontaneous), spontaneous (no gene).
- L-Methionine Sulfoxide + Reduced thioredoxin => H2O + L-Methionine + Oxidized thioredoxin in the cytosol. L-methionine-S-oxide reductase (EC 1.8.4.14), encoded by WP_087136930.1 or (WP_087136930.1 and WP_087137245.1).
- Hydrogen peroxide + L-Methionine => H2O + L-methionine-R-sulfoxide in the cytosol. Methionine oxidation 2 (spontaneous), spontaneous (no gene).
- L-methionine-R-sulfoxide + Reduced thioredoxin => H2O + L-Methionine + Oxidized thioredoxin in the cytosol. L-methionine-R-sulfoxide reductase (EC 1.8.4.14), encoded by WP_087138653.1.
- L-Homoserine + Succinyl-CoA => CoA + O-Succinyl-L-homoserine in the cytosol. Homoserine O-succinyltransferase (EC 2.3.1.46), no gene assigned.
- Hydrogen sulfide + O-Succinyl-L-homoserine => H+ + L-Homocysteine + Succinate in the cytosol. O-succinylhomoserine lyase (H2S) (EC 2.5.1.48), encoded by WP_087135932.1.